Organism: Saliniradius amylolyticus. Proteins placed by automatic annotation (unreviewed entries).

Sub-pathway: D-ribose 5-phosphate from D-ribulose 5-phosphate (non-oxidative stage)
Step 1 of 1: ribose-5-phosphate isomerase (EC 5.3.1.6). Genes: rpiA (HMF8227_00629, A0A2S2E0E7)
  aldehydo-D-ribose 5-phosphate = D-ribulose 5-phosphate [RHEA:14657]

Sub-pathway: D-glyceraldehyde 3-phosphate and beta-D-fructose 6-phosphate from D-ribose 5-phosphate and D-xylulose 5-phosphate (non-oxidative stage)
Step 2 of 3: transaldolase (EC 2.2.1.2). Genes: talA (HMF8227_02430, A0A2S2E5R7)
  D-sedoheptulose 7-phosphate + D-glyceraldehyde 3-phosphate = D-erythrose 4-phosphate + beta-D-fructose 6-phosphate [RHEA:17053]

Sub-pathway: D-ribulose 5-phosphate from D-glucose 6-phosphate (oxidative stage)
Step 1 of 3: glucose-6-phosphate dehydrogenase (NADP(+)) (EC 1.1.1.49); glucose-6-phosphate dehydrogenase [NAD(P)(+)] (EC 1.1.1.363). Genes: g6pD (HMF8227_01668, A0A2S2E3C2)
  D-glucose 6-phosphate + NADP(+) = 6-phospho-D-glucono-1,5-lactone + NADPH + H(+) [RHEA:15841]
Step 2 of 3: 6-phosphogluconolactonase (EC 3.1.1.31). Genes: pglS (HMF8227_01667, A0A2S2E4G6)
  6-phospho-D-glucono-1,5-lactone + H2O = 6-phospho-D-gluconate + H(+) [RHEA:12556]
Step 3 of 3: phosphogluconate dehydrogenase (NADP(+)-dependent, decarboxylating) (EC 1.1.1.44). Genes: gntZ (HMF8227_01686, A0A2S2E3I6)
  6-phospho-D-gluconate + NADP(+) = D-ribulose 5-phosphate + CO2 + NADPH [RHEA:10116]

Pathway: pentose phosphate pathway (carbohydrate degradation) in Saliniradius amylolyticus.
